Organism: Solanum tuberosum
Source: MapMan bin assignment (Mercator4 v7, UniTato)

Genes assigned to this bin (1):
- Soltu.DM.07G014950

MapMan bin: Cell division > cell cycle organisation > chromosome segregation > outer kinetochore KNL1-Mis12-Ndc80 network > KNL1 complex > scaffold protein *(KNL1)
Identifier: 12.2.3.5.1.1
Parent bin: Cell division > cell cycle organisation > chromosome segregation > outer kinetochore KNL1-Mis12-Ndc80 network > KNL1 complex
